A KEGG organism pathway
Organism: Tardiphaga alba (Prokaryotes > Bacteria > Alphaproteobacteria > Tardiphaga)
The steps and any description are KEGG's general ones. This genome's genes are matched to them by orthology.

[Reaction sequence 1 (genes listed for only part of it)]
Step 1: L-Glutamate => 4-Aminobutanoate. Reaction R00261. No gene is listed for this step.
Step 2: 4-Aminobutanoate <=> Succinate semialdehyde. 4-Aminobutanoate + 2-Oxoglutarate <=> Succinate semialdehyde + L-Glutamate (R01648, EC 2.6.1.19). Catalysed by 4-aminobutyrate aminotransferase / (S)-3-amino-2-methylpropionate transaminase / 5-aminovalerate transaminase: gabT (RPMA_06140). Alternatively: 4-Aminobutanoate + Pyruvate <=> Succinate semialdehyde + L-Alanine (R10178, EC 2.6.1.96). Catalysed by 4-aminobutyrate---pyruvate transaminase: RPMA_07245.
Step 3: Succinate semialdehyde => Succinate. Succinate semialdehyde + NAD+ + H2O <=> Succinate + NADH + H+ (R00713, EC 1.2.1.16). Catalysed by succinate-semialdehyde dehydrogenase / glutarate-semialdehyde dehydrogenase: RPMA_00175, RPMA_07470, RPMA_21385. Alternatively: Succinate semialdehyde + NADP+ + H2O <=> Succinate + NADPH + H+ (R00714, EC 1.2.1.16, 1.2.1.79). Catalysed by succinate-semialdehyde dehydrogenase / glutarate-semialdehyde dehydrogenase: RPMA_00175, RPMA_07470, RPMA_21385.

[Reaction sequence 2 (genes listed for only part of it)]
Step 1: Acetyl-CoA <=> Acetoacetyl-CoA. 2 Acetyl-CoA <=> CoA + Acetoacetyl-CoA (R00238, EC 2.3.1.9). Catalysed by acetyl-CoA C-acetyltransferase: RPMA_03135, RPMA_03890, RPMA_05200, RPMA_05350, RPMA_05900, RPMA_11690, RPMA_12160, RPMA_26160.
Step 2: Acetoacetyl-CoA + Acetyl-CoA => (S)-3-Hydroxy-3-methylglutaryl-CoA. Reaction R01978. No gene is listed for this step.
Step 3: (S)-3-Hydroxy-3-methylglutaryl-CoA => Acetoacetate + Acetyl-CoA. (S)-3-Hydroxy-3-methylglutaryl-CoA <=> Acetyl-CoA + Acetoacetate (R01360, EC 4.1.3.4). Catalysed by hydroxymethylglutaryl-CoA lyase: RPMA_14595.
Step 4: Acetoacetate <=> (R)-3-Hydroxybutanoate. (R)-3-Hydroxybutanoate + NAD+ <=> Acetoacetate + NADH + H+ (R01361, EC 1.1.1.30). Catalysed by 3-hydroxybutyrate dehydrogenase: RPMA_23110.
Step 5: From the product of step 3: Acetoacetate => Acetone. Reaction R01366. No gene is listed for this step.

[Further reactions]
Acetoacetate <=> Acetoacetyl-CoA. Succinyl-CoA + Acetoacetate <=> Succinate + Acetoacetyl-CoA (R00410, EC 2.8.3.5). Catalysed by 3-oxoacid CoA-transferase subunit A: RPMA_24065; 3-oxoacid CoA-transferase subunit B: RPMA_24060.
Methyl acetate => Methanol. Methyl acetate + H2O <=> Acetate + Methanol (R10705, EC 3.1.1.114). Catalysed by methyl acetate hydrolase: RPMA_00185, RPMA_26180.
Succinate <=> Fumarate. Quinone + Succinate <=> Hydroquinone + Fumarate (R02164, EC 1.3.5.1). Catalysed by succinate dehydrogenase flavoprotein subunit: RPMA_01910; succinate dehydrogenase iron-sulfur subunit: RPMA_01915; succinate dehydrogenase cytochrome b subunit: sdhC (RPMA_01900); succinate dehydrogenase membrane anchor subunit: sdhD (RPMA_01905).
(R)-Malate <=> Pyruvate. (R)-Malate + NAD+ <=> Pyruvate + CO2 + NADH + H+ (R00215, EC 1.1.1.83). Catalysed by tartrate dehydrogenase/decarboxylase / D-malate dehydrogenase: RPMA_04250, RPMA_05820.
Pyruvate => (S)-2-Acetolactate. (S)-2-Acetolactate + CO2 <=> 2 Pyruvate (R00226, EC 2.2.1.6). Catalysed by acetolactate synthase I/II/III large subunit: RPMA_08045, RPMA_09410, RPMA_20190; acetolactate synthase I/III small subunit: ilvN (RPMA_09415).
(R)-Acetoin <=> (R,R)-Butane-2,3-diol. (R,R)-Butane-2,3-diol + NAD+ <=> (R)-Acetoin + NADH + H+ (R02946, EC 1.1.1.4). Catalysed by alcohol / (R,R)-butanediol / aldehyde dehydrogenase: RPMA_24480.
Diacetyl => (S)-Acetoin. Diacetyl + NADH + H+ <=> (S)-Acetoin + NAD+ (R09078, EC 1.1.1.304). Catalysed by meso-butanediol dehydrogenase / (S,S)-butanediol dehydrogenase / diacetyl reductase: RPMA_27080.
(S)-Acetoin <=> (S,S)-Butane-2,3-diol. (S,S)-Butane-2,3-diol + NAD+ <=> (S)-Acetoin + NADH + H+ (R03707, EC 1.1.1.76). Catalysed by meso-butanediol dehydrogenase / (S,S)-butanediol dehydrogenase / diacetyl reductase: RPMA_27080.
Crotonoyl-CoA <=> (S)-3-Hydroxybutanoyl-CoA. (S)-3-Hydroxybutanoyl-CoA <=> Crotonoyl-CoA + H2O (R03026, EC 4.2.1.150, 4.2.1.17). Catalysed by enoyl-CoA hydratase: RPMA_10495; short-chain-enoyl-CoA hydratase: RPMA_26325; 3-hydroxyacyl-CoA dehydrogenase / enoyl-CoA hydratase / 3-hydroxybutyryl-CoA epimerase: RPMA_03140, RPMA_05355.
(S)-3-Hydroxybutanoyl-CoA <=> Acetoacetyl-CoA. (S)-3-Hydroxybutanoyl-CoA + NAD+ <=> Acetoacetyl-CoA + NADH + H+ (R01975, EC 1.1.1.35). Catalysed by 3-hydroxyacyl-CoA dehydrogenase / enoyl-CoA hydratase / 3-hydroxybutyryl-CoA epimerase: RPMA_03140, RPMA_05355; 3-hydroxyacyl-CoA dehydrogenase: RPMA_23525.
(S)-3-Hydroxybutanoyl-CoA <=> Acetoacetyl-CoA. (S)-3-Hydroxybutanoyl-CoA + NADP+ <=> Acetoacetyl-CoA + NADPH + H+ (R01976, EC 1.1.1.157). Catalysed by 3-hydroxybutyryl-CoA dehydrogenase: RPMA_04280, RPMA_08665.
(S)-3-Hydroxybutanoyl-CoA <=> (R)-3-Hydroxybutanoyl-CoA (R03276, EC 5.1.2.3). Catalysed by 3-hydroxyacyl-CoA dehydrogenase / enoyl-CoA hydratase / 3-hydroxybutyryl-CoA epimerase: RPMA_03140, RPMA_05355.
(R)-3-Hydroxybutanoyl-CoA <=> Acetoacetyl-CoA. (R)-3-Hydroxybutanoyl-CoA + NADP+ <=> Acetoacetyl-CoA + NADPH + H+ (R01977, EC 1.1.1.36). Catalysed by acetoacetyl-CoA reductase: RPMA_05205.
(R)-3-Hydroxybutanoyl-CoA <=> Crotonoyl-CoA. (R)-3-Hydroxybutanoyl-CoA <=> Crotonoyl-CoA + H2O (R03027, EC 4.2.1.55). Catalysed by 3-hydroxybutyryl-CoA dehydratase: RPMA_24295.
Poly-beta-hydroxybutyrate <=> (R)-3-((R)-3-Hydroxybutanoyloxy)butanoate. Poly-beta-hydroxybutyrate + H2O <=> Poly[(R)-3-hydroxybutanoate]x + (R)-3-((R)-3-Hydroxybutanoyloxy)butanoate (R05118, EC 3.1.1.75). Catalysed by poly(3-hydroxybutyrate) depolymerase: phaZ (RPMA_05020).
2-Hydroxyglutarate <=> 2-Hydroxyglutaryl-CoA. Acetyl-CoA + 2-Hydroxyglutarate <=> Acetate + 2-Hydroxyglutaryl-CoA (R04000, EC 2.8.3.12). Catalysed by glutaconate CoA-transferase, subunit A: RPMA_07575; glutaconate CoA-transferase, subunit B: RPMA_07570.
meso-2,3-Butanediol <=> (R)-Acetoin. meso-2,3-Butanediol + NAD+ <=> (R)-Acetoin + NADH + H+ (R10505, EC 1.1.1.-). Catalysed by meso-butanediol dehydrogenase / (S,S)-butanediol dehydrogenase / diacetyl reductase: RPMA_27080.

The pathway described above: Butanoate metabolism - Tardiphaga alba
KEGG pathway talz00650
Class: Metabolism > Carbohydrate metabolism
